Molybdopterin biosynthesis in Prosthecodimorpha hirschii

Class: Cofactor biosynthesis. Proteins placed by automatic annotation (unreviewed entries).

Member: molybdopterin synthase (EC 2.8.1.12). Genes: ABB55_21330 (A0A0P6WI28)
  2 [molybdopterin-synthase sulfur-carrier protein]-C-terminal-Gly-aminoethanethioate + cyclic pyranopterin phosphate + H2O = molybdopterin + 2 [molybdopterin-synthase sulfur-carrier protein]-C-terminal Gly-Gly + 2 H(+) [RHEA:26333]
Member: molybdopterin molybdotransferase (EC 2.10.1.1). Genes: ABB55_25835 (A0A0N8GFT7), ABB55_22095 (A0A0P6VUA1), ABB55_22025 (A0A0P6VXB4), ABB55_22020 (A0A0P6WDL4)
  adenylyl-molybdopterin + molybdate = Mo-molybdopterin + AMP + H(+) [RHEA:35047]
Member: GTP 3',8-cyclase (EC 4.1.99.22). Genes: moaA (ABB55_04925, A0A0P6W1G3)
  GTP + AH2 + S-adenosyl-L-methionine = (8S)-3',8-cyclo-7,8-dihydroguanosine 5'-triphosphate + 5'-deoxyadenosine + L-methionine + A + H(+) [RHEA:49576]
Member: cyclic pyranopterin monophosphate synthase (EC 4.6.1.17). Genes: moaC (ABB55_25840, A0A0P6VXI9)
  (8S)-3',8-cyclo-7,8-dihydroguanosine 5'-triphosphate = cyclic pyranopterin phosphate + diphosphate [RHEA:49580]
Other members. Genes: ABB55_09225 (A0A0P6VPM2)
